A KEGG organism pathway
Organism: Candidatus Mycobacterium wuenschmannii (Prokaryotes > Bacteria > Actinomycetota > Mycobacterium)
The steps and any description are KEGG's general ones. This genome's genes are matched to them by orthology.

Reaction sequence 1:
(1) Pyruvate + Thiamin diphosphate => 2-(alpha-Hydroxyethyl)thiamine diphosphate. Pyruvate + Thiamin diphosphate <=> 2-(alpha-Hydroxyethyl)thiamine diphosphate + CO2 (R00014, EC 1.2.4.1). Catalysed by pyruvate dehydrogenase E1 component: aceE (PT015_07455).
(2) 2-(alpha-Hydroxyethyl)thiamine diphosphate + Enzyme N6-(lipoyl)lysine <=> [Dihydrolipoyllysine-residue acetyltransferase] S-acetyldihydrolipoyllysine + Thiamin diphosphate (R03270, EC 1.2.4.1). Catalysed by pyruvate dehydrogenase E1 component: aceE.
(3) [Dihydrolipoyllysine-residue acetyltransferase] S-acetyldihydrolipoyllysine <=> Acetyl-CoA + Enzyme N6-(dihydrolipoyl)lysine. Acetyl-CoA + Enzyme N6-(dihydrolipoyl)lysine <=> CoA + [Dihydrolipoyllysine-residue acetyltransferase] S-acetyldihydrolipoyllysine (R02569, EC 2.3.1.12). Catalysed by pyruvate dehydrogenase E2 component (dihydrolipoyllysine-residue acetyltransferase): sucB (PT015_07230).
* Alternative to steps 1-3: Pyruvate => Acetyl-CoA. Pyruvate + CoA + NAD+ <=> Acetyl-CoA + CO2 + NADH + H+ (R00209, EC 1.2.1.104). Catalysed by pyruvate dehydrogenase E1 component: aceE; dihydrolipoyl dehydrogenase: lpdA (PT015_20950); pyruvate dehydrogenase E2 component (dihydrolipoyllysine-residue acetyltransferase): sucB. Alternatively: 2 Reduced ferredoxin + Acetyl-CoA + CO2 + 2 H+ <=> 2 Oxidized ferredoxin + Pyruvate + CoA (R01196, EC 1.2.7.11). Catalysed by 2-oxoglutarate/2-oxoacid ferredoxin oxidoreductase subunit alpha: PT015_08690; 2-oxoglutarate/2-oxoacid ferredoxin oxidoreductase subunit beta: PT015_08685.
(4) Enzyme N6-(dihydrolipoyl)lysine <=> Enzyme N6-(lipoyl)lysine. Enzyme N6-(dihydrolipoyl)lysine + NAD+ <=> Enzyme N6-(lipoyl)lysine + NADH + H+ (R07618, EC 1.8.1.4). Catalysed by dihydrolipoyl dehydrogenase: lpdA.

Reaction sequence 2:
(1) Acetyl-CoA <=> Acetyl phosphate. Acetyl-CoA + Orthophosphate <=> CoA + Acetyl phosphate (R00230, EC 2.3.1.8). Catalysed by phosphate acetyltransferase: pta (PT015_20485).
(2) Acetyl phosphate <=> Acetate. ATP + Acetate <=> ADP + Acetyl phosphate (R00315, EC 2.7.2.1). Catalysed by acetate kinase: PT015_20490.

Reaction sequence 3:
(1) Phosphoenolpyruvate + CO2 => Oxaloacetate. Orthophosphate + Oxaloacetate <=> H2O + Phosphoenolpyruvate + CO2 (R00345, EC 4.1.1.31). Catalysed by phosphoenolpyruvate carboxylase: ppc (PT015_03895).
(2) Oxaloacetate <=> (S)-Malate. (S)-Malate + NAD+ <=> Oxaloacetate + NADH + H+ (R00342, EC 1.1.1.37). Catalysed by malate dehydrogenase: PT015_10875.

Further reactions:
* Pyruvate <=> Phosphoenolpyruvate. ATP + Pyruvate + Orthophosphate <=> AMP + Phosphoenolpyruvate + Diphosphate (R00206, EC 2.7.9.1). Catalysed by pyruvate, orthophosphate dikinase: PT015_11595.
* Phosphoenolpyruvate => Pyruvate. ATP + Pyruvate <=> ADP + Phosphoenolpyruvate (R00200, EC 2.7.1.40). Catalysed by pyruvate kinase: pyk (PT015_04750).
* Acetyl phosphate => Acetate. Acetyl phosphate + H2O <=> Acetate + Orthophosphate (R00317, EC 3.6.1.7). Catalysed by acylphosphatase: PT015_01685.
* Acetate <=> Acetyl adenylate. ATP + Acetate <=> Diphosphate + Acetyl adenylate (R00316, EC 6.2.1.1). Catalysed by acetyl-CoA synthetase: acs (PT015_16055).
* Acetyl adenylate <=> Acetyl-CoA. Acetyl adenylate + CoA <=> AMP + Acetyl-CoA (R00236, EC 6.2.1.1). Catalysed by acetyl-CoA synthetase: acs.
* Acetyl-CoA => Acetoacetyl-CoA. 2 Acetyl-CoA <=> CoA + Acetoacetyl-CoA (R00238, EC 2.3.1.9). Catalysed by acetyl-CoA C-acetyltransferase: PT015_05830, PT015_09475, PT015_09670, PT015_11930, PT015_12865, PT015_13420, PT015_13510, PT015_13765, PT015_14870, PT015_15300, PT015_15410, PT015_15495, PT015_19615, PT015_06105.
* Acetyl-CoA => (S)-Malate. (S)-Malate + CoA <=> Acetyl-CoA + H2O + Glyoxylate (R00472, EC 2.3.3.9). Catalysed by malate synthase: PT015_05705.
* (S)-Malate <=> Pyruvate. (S)-Malate + NAD+ <=> Pyruvate + CO2 + NADH + H+ (R00214, EC 1.1.1.38). Catalysed by malate dehydrogenase (oxaloacetate-decarboxylating): PT015_00150, PT015_10870.
* Pyruvate => Oxaloacetate. ATP + Pyruvate + HCO3- <=> ADP + Orthophosphate + Oxaloacetate (R00344, EC 6.4.1.1). Catalysed by pyruvate carboxylase: PT015_01625, PT015_11560.
* Acetyl-CoA => Malonyl-CoA. ATP + Acetyl-CoA + HCO3- <=> ADP + Orthophosphate + Malonyl-CoA (R00742, EC 6.4.1.2). Catalysed by acetyl-CoA carboxylase biotin carboxyl carrier protein: PT015_24065; acetyl-CoA/propionyl-CoA/long-chain acyl-CoA carboxylase, biotin carboxylase, biotin carboxyl carrier protein: PT015_23650; acetyl-CoA/propionyl-CoA carboxylase carboxyl transferase subunit: PT015_07485.
* Acetyl-CoA => alpha-Isopropylmalate. alpha-Isopropylmalate + CoA <=> Acetyl-CoA + 3-Methyl-2-oxobutanoic acid + H2O (R01213, EC 2.3.3.13). Catalysed by 2-isopropylmalate synthase: leuA (PT015_16345).
* Phosphoenolpyruvate => Pyruvate. Nucleoside triphosphate + Pyruvate <=> NDP + Phosphoenolpyruvate (R02320, EC 2.7.1.40). Catalysed by pyruvate kinase: pyk.
* Oxaloacetate <=> Phosphoenolpyruvate. GTP + Oxaloacetate <=> GDP + Phosphoenolpyruvate + CO2 (R00431, EC 4.1.1.32). Catalysed by phosphoenolpyruvate carboxykinase (GTP): PT015_19370.
* Oxaloacetate <=> Phosphoenolpyruvate. ITP + Oxaloacetate <=> IDP + Phosphoenolpyruvate + CO2 (R00726, EC 4.1.1.32). Catalysed by phosphoenolpyruvate carboxykinase (GTP): PT015_19370.
* (S)-Malate <=> Fumarate. (S)-Malate <=> Fumarate + H2O (R01082, EC 4.2.1.2). Catalysed by fumarate hydratase, class II: PT015_11800.
* (S)-Malate <=> Oxaloacetate. (S)-Malate + FAD <=> Oxaloacetate + FADH2 (R01257, EC 1.1.5.4). Catalysed by malate dehydrogenase (quinone): mqo (PT015_02030).
* (S)-Lactate => Pyruvate. (S)-Lactate + 2 Ferricytochrome c <=> Pyruvate + 2 Ferrocytochrome c + 2 H+ (R00196, EC 1.1.2.3). Catalysed by L-lactate dehydrogenase (cytochrome): PT015_05905.
* (S)-Lactate => Acetate. (S)-Lactate + Oxygen <=> Acetate + CO2 + H2O (R00319, EC 1.13.12.4). Catalysed by lactate 2-monooxygenase: PT015_01860.
* Ethanol <=> Acetaldehyde. Ethanol + NADP+ <=> Acetaldehyde + NADPH + H+ (R00746, EC 1.1.1.2). Catalysed by alcohol dehydrogenase (NADP+): PT015_00970.
* Acetaldehyde <=> Acetyl-CoA. Acetaldehyde + CoA + NAD+ <=> Acetyl-CoA + NADH + H+ (R00228, EC 1.2.1.10). Catalysed by acetaldehyde dehydrogenase: PT015_15355.
* Acetaldehyde <=> Acetate. Acetaldehyde + NAD+ + H2O <=> Acetate + NADH + H+ (R00710, EC 1.2.1.3). Catalysed by aldehyde dehydrogenase (NAD+): PT015_00665, PT015_08985, PT015_09525, PT015_09945, PT015_10130, PT015_11110, PT015_13945, PT015_14910, PT015_18655, PT015_18980, PT015_19505, PT015_20175.
* Acetaldehyde <=> Acetate. Acetaldehyde + NADP+ + H2O <=> Acetate + NADPH + H+ (R00711, EC 1.2.1.-). Catalysed by aldehyde dehydrogenase: PT015_20930.
* Ethanol <=> Acetaldehyde. Ethanol + NAD+ <=> Acetaldehyde + NADH + H+ (R00754, EC 1.1.1.1). Catalysed by alcohol dehydrogenase: PT015_13415; S-(hydroxymethyl)glutathione dehydrogenase / alcohol dehydrogenase: PT015_14945; alcohol dehydrogenase, propanol-preferring: PT015_05805, PT015_19715.
* (R)-S-Lactoylglutathione => (R)-Lactate. (R)-S-Lactoylglutathione + H2O <=> Glutathione + (R)-Lactate (R01736, EC 3.1.2.6). Catalysed by hydroxyacylglutathione hydrolase: PT015_03280, PT015_07915.
* (R)-S-Lactoylglutathione <=> Methylglyoxal. (R)-S-Lactoylglutathione <=> Glutathione + Methylglyoxal (R02530, EC 4.4.1.5). Catalysed by lactoylglutathione lyase: PT015_06420.

This pathway is Pyruvate metabolism - Candidatus Mycobacterium wuenschmannii.
KEGG pathway mwu00620
Class: Metabolism > Carbohydrate metabolism

Modules complete in this genome:
* Phosphate acetyltransferase-acetate kinase pathway, acetyl-CoA => acetate (M00579)
* CAM (Crassulacean acid metabolism), dark (M00168)
* Pyruvate oxidation, pyruvate => acetyl-CoA (M00307)
